Organism: Prosthecobacter gellanilyticus. Proteins placed by automatic annotation (unreviewed entries).

Member: D-alanine--D-alanine ligase (EC 6.3.2.4). Genes: ddl (BGE01nite_55520, A0A512MIZ2)
  2 D-alanine + ATP = D-alanyl-D-alanine + ADP + phosphate + H(+) [RHEA:11224]
Member: glutamate racemase (EC 5.1.1.3). Genes: murI (BGE01nite_49680, A0A512MG16)
  L-glutamate = D-glutamate [RHEA:12813]
Member: UDP-N-acetylmuramoyl-L-alanine--D-glutamate ligase (EC 6.3.2.9). Genes: murD (BGE01nite_15950, A0A512M6F4)
  UDP-N-acetyl-alpha-D-muramoyl-L-alanine + D-glutamate + ATP = UDP-N-acetyl-alpha-D-muramoyl-L-alanyl-D-glutamate + ADP + phosphate + H(+) [RHEA:16429]
Member: UDP-N-acetylglucosamine 1-carboxyvinyltransferase (EC 2.5.1.7). Genes: murA (BGE01nite_13240, A0A512M5M6)
  phosphoenolpyruvate + UDP-N-acetyl-alpha-D-glucosamine = UDP-N-acetyl-3-O-(1-carboxyvinyl)-alpha-D-glucosamine + phosphate [RHEA:18681]
Member: UDP-N-acetylmuramate--L-alanine ligase (EC 6.3.2.8); UDP-N-acetylmuramate dehydrogenase (EC 1.3.1.98). Genes: murB (BGE01nite_53780, A0A512MH71)
  UDP-N-acetyl-alpha-D-muramate + L-alanine + ATP = UDP-N-acetyl-alpha-D-muramoyl-L-alanine + ADP + phosphate + H(+) [RHEA:23372]
  UDP-N-acetyl-alpha-D-muramate + NADP(+) = UDP-N-acetyl-3-O-(1-carboxyvinyl)-alpha-D-glucosamine + NADPH + H(+) [RHEA:12248]
Member: UDP-N-acetylmuramoyl-L-alanyl-D-glutamate--2,6-diaminopimelate ligase (EC 6.3.2.13). Genes: murE (BGE01nite_15980, A0A512M6E4)
  UDP-N-acetyl-alpha-D-muramoyl-L-alanyl-D-glutamate + meso-2,6-diaminopimelate + ATP = UDP-N-acetyl-alpha-D-muramoyl-L-alanyl-gamma-D-glutamyl-meso-2,6-diaminopimelate + ADP + phosphate + H(+) [RHEA:23676]
Member: UDP-N-acetylmuramoyl-tripeptide--D-alanyl-D-alanine ligase (EC 6.3.2.10). Genes: murF (BGE01nite_15970, A0A512M6D9)
  D-alanyl-D-alanine + UDP-N-acetyl-alpha-D-muramoyl-L-alanyl-gamma-D-glutamyl-meso-2,6-diaminopimelate + ATP = UDP-N-acetyl-alpha-D-muramoyl-L-alanyl-gamma-D-glutamyl-meso-2,6-diaminopimeloyl-D-alanyl-D-alanine + ADP + phosphate + H(+) [RHEA:28374]
Member: phospho-N-acetylmuramoyl-pentapeptide-transferase (EC 2.7.8.13). Genes: mraY (BGE01nite_15960, A0A512M6E1)
  UDP-N-acetyl-alpha-D-muramoyl-L-alanyl-gamma-D-glutamyl-meso-2,6-diaminopimeloyl-D-alanyl-D-alanine + di-trans,octa-cis-undecaprenyl phosphate = di-trans,octa-cis-undecaprenyl diphospho-N-acetyl-alpha-D-muramoyl-L-alanyl-D-glutamyl-meso-2,6-diaminopimeloyl-D-alanyl-D-alanine + UMP [RHEA:28386]
Member: undecaprenyldiphospho-muramoylpentapeptide beta-N-acetylglucosaminyltransferase (EC 2.4.1.227). Genes: murG (BGE01nite_32390, A0A512MB46)
  di-trans,octa-cis-undecaprenyl diphospho-N-acetyl-alpha-D-muramoyl-L-alanyl-D-glutamyl-meso-2,6-diaminopimeloyl-D-alanyl-D-alanine + UDP-N-acetyl-alpha-D-glucosamine = di-trans,octa-cis-undecaprenyl diphospho-[N-acetyl-alpha-D-glucosaminyl-(1->4)]-N-acetyl-alpha-D-muramoyl-L-alanyl-D-glutamyl-meso-2,6-diaminopimeloyl-D-alanyl-D-alanine + UDP + H(+) [RHEA:31227]
Other members. Genes: BGE01nite_03930 (A0A512M2Z6), BGE01nite_10250 (A0A512M4S1), BGE01nite_14760 (A0A512M624), BGE01nite_11620 (A0A512M699), BGE01nite_16610 (A0A512M6K9), BGE01nite_25560 (A0A512M961), BGE01nite_27250 (A0A512M9L7), murJ (BGE01nite_27810, A0A512M9T0), BGE01nite_29730 (A0A512MAC2), BGE01nite_33470 (A0A512MBF0), BGE01nite_33570 (A0A512MBG0), BGE01nite_44310 (A0A512MEH3), BGE01nite_44940 (A0A512MEQ6), BGE01nite_49330 (A0A512MFX3), BGE01nite_50390 (A0A512MG92), BGE01nite_50630 (A0A512MGA8), BGE01nite_52800 (A0A512MGZ1)

Pathway: peptidoglycan biosynthesis (cell wall biogenesis) in Prosthecobacter gellanilyticus.
